Pyruvate metabolism - Clostridium butyricum
KEGG pathway cbut00620
Organism: Clostridium butyricum (Prokaryotes > Bacteria > Clostridia > Clostridium)
Derived from the reference map by orthology, which does not show that the pathway is active here.
Class: Metabolism > Carbohydrate metabolism

Phosphate acetyltransferase-acetate kinase pathway, acetyl-CoA => acetate (module M00579, complete in this genome):
1) Acetyl-CoA <=> Acetyl phosphate. Acetyl-CoA + Orthophosphate <=> CoA + Acetyl phosphate (R00230, EC 2.3.1.8). Catalysed by phosphate acetyltransferase: ATN24_07455.
2) Acetyl phosphate <=> Acetate. ATP + Acetate <=> ADP + Acetyl phosphate (R00315, EC 2.7.2.1). Catalysed by acetate kinase: ATN24_07460.

Further reactions:
* Pyruvate <=> Acetyl-CoA. 2 Reduced ferredoxin + Acetyl-CoA + CO2 + 2 H+ <=> 2 Oxidized ferredoxin + Pyruvate + CoA (R01196, EC 1.2.7.1). Catalysed by pyruvate-ferredoxin/flavodoxin oxidoreductase: ATN24_10270, ATN24_04800, ATN24_11390.
* Pyruvate <=> Acetyl-CoA. Pyruvate + CoA + Oxidized flavodoxin <=> Acetyl-CoA + CO2 + Reduced flavodoxin (R10866, EC 1.2.8.1). Catalysed by pyruvate-ferredoxin/flavodoxin oxidoreductase: ATN24_10270, ATN24_04800, ATN24_11390.
* Pyruvate <=> Phosphoenolpyruvate. ATP + Pyruvate + Orthophosphate <=> AMP + Phosphoenolpyruvate + Diphosphate (R00206, EC 2.7.9.1). Catalysed by pyruvate, orthophosphate dikinase: ATN24_05330.
* Phosphoenolpyruvate => Pyruvate. ATP + Pyruvate <=> ADP + Phosphoenolpyruvate (R00200, EC 2.7.1.40). Catalysed by pyruvate kinase: ATN24_04085, ATN24_00040, ATN24_13405, ATN24_16945.
* Acetyl phosphate => Acetate. Acetyl phosphate + H2O <=> Acetate + Orthophosphate (R00317, EC 3.6.1.7). Catalysed by acylphosphatase: ATN24_06170.
* Acetyl-CoA + Formate <=> Pyruvate. Acetyl-CoA + Formate <=> CoA + Pyruvate (R00212, EC 2.3.1.54). Catalysed by formate C-acetyltransferase: ATN24_06705, ATN24_18890.
* Acetyl-CoA => Acetoacetyl-CoA. 2 Acetyl-CoA <=> CoA + Acetoacetyl-CoA (R00238, EC 2.3.1.9). Catalysed by acetyl-CoA C-acetyltransferase: ATN24_03775.
* Acetyl-CoA => (R)-2-Hydroxybutane-1,2,4-tricarboxylate. Acetyl-CoA + H2O + 2-Oxoglutarate <=> (R)-2-Hydroxybutane-1,2,4-tricarboxylate + CoA (R00271, EC 2.3.3.14). Catalysed by homocitrate synthase NifV: aksA (ATN24_01900), ATN24_18615, ATN24_18620.
* (S)-Malate <=> Pyruvate. (S)-Malate + NAD+ <=> Pyruvate + CO2 + NADH + H+ (R00214, EC 1.1.1.38). Catalysed by malate dehydrogenase (oxaloacetate-decarboxylating): ATN24_01275.
* Pyruvate => Oxaloacetate. ATP + Pyruvate + HCO3- <=> ADP + Orthophosphate + Oxaloacetate (R00344, EC 6.4.1.1). Catalysed by pyruvate carboxylase: ATN24_13310.
* Acetyl-CoA => Malonyl-CoA. ATP + Acetyl-CoA + HCO3- <=> ADP + Orthophosphate + Malonyl-CoA (R00742, EC 6.4.1.2). Catalysed by acetyl-CoA carboxylase, biotin carboxylase subunit: ATN24_07075, ATN24_05920; acetyl-CoA carboxylase carboxyl transferase subunit alpha: ATN24_07085; acetyl-CoA carboxylase carboxyl transferase subunit beta: ATN24_07080; acetyl-CoA carboxylase biotin carboxyl carrier protein: ATN24_05915.
* Acetyl-CoA <=> Acetate. Acetyl-CoA + Propanoate <=> Acetate + Propanoyl-CoA (R00928, EC 2.8.3.1). Catalysed by propionate CoA-transferase: ATN24_08125, ATN24_12605.
* Acetyl-CoA => alpha-Isopropylmalate. alpha-Isopropylmalate + CoA <=> Acetyl-CoA + 3-Methyl-2-oxobutanoic acid + H2O (R01213, EC 2.3.3.13). Catalysed by 2-isopropylmalate synthase: ATN24_09560, ATN24_02760.
* (R)-Lactate => Pyruvate. (R)-Lactate + 2 NAD+ + 2 Reduced ferredoxin <=> Pyruvate + 2 NADH + 2 Oxidized ferredoxin (R13049, EC 1.1.1.436). Catalysed by lactate dehydrogenase (NAD+,ferredoxin) subunit LctD: ATN24_11095, ATN24_08895, ATN24_03035; lactate dehydrogenase (NAD+,ferredoxin) subunit LctC: ATN24_03030; lactate dehydrogenase (NAD+,ferredoxin) subunit LctB: ATN24_03025.
* Phosphoenolpyruvate => Pyruvate. Nucleoside triphosphate + Pyruvate <=> NDP + Phosphoenolpyruvate (R02320, EC 2.7.1.40). Catalysed by pyruvate kinase: ATN24_04085, ATN24_00040, ATN24_13405, ATN24_16945.
* (S)-Malate <=> Fumarate. (S)-Malate <=> Fumarate + H2O (R01082, EC 4.2.1.2). Catalysed by fumarate hydratase subunit alpha: ATN24_02615; fumarate hydratase subunit beta: ATN24_02620.
* (S)-Lactate <=> Pyruvate. (S)-Lactate + NAD+ <=> Pyruvate + NADH + H+ (R00703, EC 1.1.1.27). Catalysed by L-lactate dehydrogenase: ATN24_06725, ATN24_17815, ATN24_09365, ldh (ATN24_14975).
* (S)-Lactate <=> (R)-Lactate (R01450, EC 5.1.2.1). Catalysed by lactate racemase: ATN24_08795.
* (S)-Lactate => Pyruvate. (S)-Lactate + 2 NAD+ + 2 Reduced ferredoxin <=> Pyruvate + 2 NADH + 2 Oxidized ferredoxin (R13050, EC 1.1.1.436). Catalysed by lactate dehydrogenase (NAD+,ferredoxin) subunit LctD: ATN24_11095, ATN24_08895, ATN24_03035; lactate dehydrogenase (NAD+,ferredoxin) subunit LctC: ATN24_03030; lactate dehydrogenase (NAD+,ferredoxin) subunit LctB: ATN24_03025.
* Acetaldehyde <=> Acetyl-CoA. Acetaldehyde + CoA + NAD+ <=> Acetyl-CoA + NADH + H+ (R00228, EC 1.2.1.10). Catalysed by acetaldehyde dehydrogenase / alcohol dehydrogenase: ATN24_00765.
* Acetaldehyde <=> Acetate. Acetaldehyde + NAD+ + H2O <=> Acetate + NADH + H+ (R00710, EC 1.2.1.3). Catalysed by aldehyde dehydrogenase (NAD+): ATN24_12345.
* Ethanol <=> Acetaldehyde. Ethanol + NAD+ <=> Acetaldehyde + NADH + H+ (R00754, EC 1.1.1.1). Catalysed by acetaldehyde dehydrogenase / alcohol dehydrogenase: ATN24_00765.
* (R)-S-Lactoylglutathione => (R)-Lactate. (R)-S-Lactoylglutathione + H2O <=> Glutathione + (R)-Lactate (R01736, EC 3.1.2.6). Catalysed by hydroxyacylglutathione hydrolase: ATN24_12895, ATN24_18850.
* (R)-S-Lactoylglutathione <=> Methylglyoxal. (R)-S-Lactoylglutathione <=> Glutathione + Methylglyoxal (R02530, EC 4.4.1.5). Catalysed by lactoylglutathione lyase: ATN24_08855.

Modules complete in this genome:
* Phosphate acetyltransferase-acetate kinase pathway, acetyl-CoA => acetate (M00579)
* Pyruvate oxidation, pyruvate => acetyl-CoA (M00307)
